A KEGG organism pathway
Organism: Corynebacterium hesseae (Prokaryotes > Bacteria > Actinomycetota > Corynebacterium)
Projected from a reference pathway through KEGG orthologs, so not all of it need apply to this organism.
Only part of this genome's gene assignments is listed here.

## Reactions
* 5-Aminopentanoate <=> 5-Oxopentanoate. 5-Aminopentanoate + 2-Oxoglutarate <=> 5-Oxopentanoate + L-Glutamate (R02274, EC 2.6.1.48). Catalysed by 4-aminobutyrate aminotransferase / (S)-3-amino-2-methylpropionate transaminase / 5-aminovalerate transaminase: gabT (R3O64_03240), gabT (R3O64_03255).
* Glutaryl-CoA => Crotonoyl-CoA. Glutaryl-CoA + Electron-transferring flavoprotein <=> Crotonoyl-CoA + Reduced electron-transferring flavoprotein + CO2 (R02488, EC 1.3.8.6). Catalysed by glutaryl-CoA dehydrogenase: R3O64_02820.
* Acetoacetyl-CoA => Acetyl-CoA. 2 Acetyl-CoA <=> CoA + Acetoacetyl-CoA (R00238, EC 2.3.1.9). Catalysed by acetyl-CoA C-acetyltransferase: R3O64_02895, R3O64_04495.
* Enzyme N6-(dihydrolipoyl)lysine => Enzyme N6-(lipoyl)lysine. Enzyme N6-(dihydrolipoyl)lysine + NAD+ <=> Enzyme N6-(lipoyl)lysine + NADH + H+ (R07618, EC 1.8.1.4). Catalysed by dihydrolipoyl dehydrogenase: lpdA (R3O64_01295).

Name of this pathway: Lysine degradation - Corynebacterium hesseae
KEGG pathway ches00310
Class: Metabolism > Amino acid metabolism
